[NiFe] hydrogenase maturation in Streptomyces fungicidicus

Class: Protein modification. Proteins placed by automatic annotation (unreviewed entries).

Member. Genes: hypF (CNQ36_32860, A0A494V965)
  C-terminal L-cysteinyl-[HypE protein] + carbamoyl phosphate + ATP + H2O = C-terminal S-carboxamide-L-cysteinyl-[HypE protein] + AMP + phosphate + diphosphate + H(+) [RHEA:55636]
